Amino acid metabolism > biosynthesis > shikimate family > shikimate pathway > 3-dehydroquinate synthase
Helianthus annuus, MapMan bin assignment (PLAZA 5.0)

Identifier: 4.1.5.1.2
Parent bin: Amino acid metabolism > biosynthesis > shikimate family > shikimate pathway

Genes assigned to this bin (1):
- HanXRQChr13g0424561
